A KEGG organism pathway
Organism: Candidatus Phaeomarinibacter ectocarpi (Prokaryotes > Bacteria > Alphaproteobacteria > Phaeomarinibacter)
The steps and any description are KEGG's general ones. This genome's genes are matched to them by orthology.
Only part of this genome's gene assignments is listed here.

Reactions:
- 4-Maleylacetoacetate <=> 4-Fumarylacetoacetate (R03181, EC 5.2.1.2). Catalysed by maleylacetoacetate isomerase: BN1012_Phect2075.
- Acrylamide => Acrylic acid. Acrylic acid + Ammonia <=> Acrylamide + H2O (R05551, EC 3.5.1.4). Catalysed by amidase: BN1012_Phect2332, BN1012_Phect2989, BN1012_Phect2990.
- 2-Phenylacetamide => Phenylacetic acid. 2-Phenylacetamide + H2O <=> Phenylacetic acid + Ammonia (R02540, EC 3.5.1.4). Catalysed by amidase: BN1012_Phect2332, BN1012_Phect2989, BN1012_Phect2990.

This pathway is Styrene degradation - Candidatus Phaeomarinibacter ectocarpi.
KEGG pathway pect00643
Class: Metabolism > Xenobiotics biodegradation and metabolism
